SUMOylation of ubiquitinylation proteins

Organism: Bos taurus
Source: Reactome R-BTA-3232142

Inferred computationally, by protein orthology, from the curated human pathway; names of forms and residue numbers follow that pathway's proteins.

PMID: 18282128

Parent pathway: SUMO E3 ligases SUMOylate target proteins

Steps (the source gives no order):

1. Conjugation of SUMO1 to MDM2
Reaction: MDM2 + SUMO1:C93-UBE2I -> UBE2I + monoSUMO1-K182-MDM2
Takes place in: nucleoplasm
Catalyst: Nuclear Pore Complex (NPC) [nuclear envelope], SUMO transferase activity (active unit: RANBP2)
Where:
  SUMO1:C93-UBE2I = complex of Homologues of UBE2I-G97-SUMO1, SUMO1-C93-UBE2I
  Homologues of UBE2I-G97-SUMO1 = any of UBE2I-G97-SUMO1 homologue A0A3Q1M137, UBE2I-G97-SUMO1 homologue A0A3Q1M4Y4
  UBE2I-G97-SUMO1 homologue A0A3Q1M137: with S-(glycyl)-L-cysteine (Cys-Gly) at 97
  UBE2I-G97-SUMO1 homologue A0A3Q1M4Y4: with S-(glycyl)-L-cysteine (Cys-Gly) at 97
  SUMO1-C93-UBE2I: with S-(glycyl)-L-cysteine (Cys-Gly) at 93
  monoSUMO1-K182-MDM2: with sumoylated lysine at 182
  Nuclear Pore Complex (NPC) = complex of 16 NUP42, 32 NUP50, 8 NUP214, 16 POM121C, 32 Nup93 complex, 16 NUP188, 32 NUP88, 32 Nup62 Complex, 48 RAE1, 8 NUP98-4, 8 AAAS(1-546), 16 Ghost homologue of TPR, 16 NUP210, 16 SEH1L-2, 8 RANBP2, 8 NUP153, 32 NDC1, 32 Nup107-160 complex
  Nup93 complex = complex of NUP93, NUP205, NUP155, NUP35
  Nup62 Complex = complex of NUP58-1, NUP54, NUP62
  Nup107-160 complex = complex of NUP43, NUP107, NUP98-5, SEC13, SEH1L-1, NUP85, NUP133, NUP160, NUP37
PMID: 12393906
Follows, from another pathway: Transfer of SUMO1 from E1 to UBE2I (UBC9) (in SUMO is transferred from E1 to E2 (UBE2I, UBC9))

2. PIAS4 SUMOylates VHL with SUMO1
Reaction: E1BL53 + 3 SUMO1:C93-UBE2I -> 3 UBE2I + monoSUMO1-K159,171,196-VHL homologue E1BL53
Takes place in: nucleoplasm
Catalyst: PIAS4, SUMO transferase activity
Where:
  monoSUMO1-K159,171,196-VHL homologue E1BL53: with sumoylated lysine at 159, sumoylated lysine at 171, sumoylated lysine at 196
PMID: 24002598, 20300531
Follows, from another pathway: Transfer of SUMO1 from E1 to UBE2I (UBC9) (in SUMO is transferred from E1 to E2 (UBE2I, UBC9))

3. Conjugation of SUMO1 to MDM2
Reaction: MDM2 + SUMO1:C93-UBE2I -> UBE2I + monoSUMO1-K182-MDM2
Takes place in: nucleoplasm
Catalyst: PML,TRIM27,PIAS1,2-1, SUMO transferase activity
Where:
  PML,TRIM27,PIAS1,2-1 = any of PIAS1, PIAS2-1, PML, TRIM27
PMID: 12393906, 20972456
Follows, from another pathway: Transfer of SUMO1 from E1 to UBE2I (UBC9) (in SUMO is transferred from E1 to E2 (UBE2I, UBC9))

Genes (38): A0A3Q1M137, A0A3Q1M4Y4, AAAS, E1BL53, MDM2, NDC1, NUP107, NUP133, NUP153, NUP155, NUP160, NUP188, NUP205, NUP210, NUP214, NUP35, NUP37, NUP42, NUP43, NUP50, NUP54, NUP58, NUP62, NUP85, NUP88, NUP93, NUP98, PIAS1, PIAS2, PIAS4, PML, POM121C, RAE1, RANBP2, SEC13, SEH1L, TRIM27, UBE2I